Protoporphyrin-IX biosynthesis in Roseicyclus mahoneyensis

Class: Porphyrin-containing compound metabolism. Proteins placed by automatic annotation (unreviewed entries).

Sub-pathway: 5-aminolevulinate from glycine
Step 1 of 1: 5-aminolevulinate synthase (EC 2.3.1.37). Genes: C7455_102227 (A0A316GKB0), C7455_101679 (A0A316GPF1)
  succinyl-CoA + glycine + H(+) = 5-aminolevulinate + CO2 + CoA [RHEA:12921]

Sub-pathway: coproporphyrinogen-III from 5-aminolevulinate
Step 1 of 4: porphobilinogen synthase (EC 4.2.1.24). Genes: C7455_101580 (A0A316GRC2)
  2 5-aminolevulinate = porphobilinogen + 2 H2O + H(+) [RHEA:24064]
Step 2 of 4: hydroxymethylbilane synthase (EC 2.5.1.61). Genes: hemC (C7455_10586, A0A316GIR9)
  4 porphobilinogen + H2O = hydroxymethylbilane + 4 NH4(+) [RHEA:13185]
Step 4 of 4: uroporphyrinogen decarboxylase (EC 4.1.1.37). Genes: hemE (C7455_10585, A0A316GGI1)
  uroporphyrinogen III + 4 H(+) = coproporphyrinogen III + 4 CO2 [RHEA:19865]

Sub-pathway: protoporphyrinogen-IX from coproporphyrinogen-III (AdoMet route)
Step 1 of 1: coproporphyrinogen dehydrogenase (EC 1.3.98.3). Genes: C7455_105200 (A0A316GH93)
  coproporphyrinogen III + 2 S-adenosyl-L-methionine = protoporphyrinogen IX + 2 5'-deoxyadenosine + 2 L-methionine + 2 CO2 [RHEA:15425]

Sub-pathway: protoporphyrin-IX from protoporphyrinogen-IX
Step 1 of 1. Genes: C7455_11114 (A0A316GCM4)
  protoporphyrinogen IX + 3 A = protoporphyrin IX + 3 AH2 [RHEA:62000]

Not placed at a step:
Other members. Genes: C7455_102143 (A0A316GPM6)
